Thiosulfate disproportionation III (rhodanese)

Organism: Dioscorea rotundata
Source: Plant Reactome R-DRO-1119581; GO: sulfur compound metabolic process (GO:0006790)

Inferred computationally, by protein orthology, from the curated rice pathway; names of forms and residue numbers follow that pathway's proteins.

Part of: Inorganic nutrients metabolism

Steps:

Reaction 1: thiosulfate+hydrogen cyanide->sulfite+thiocyanate
Equation: HCN + thiosulfate => H2SO3 + thiocyanate
Compartment: cytosol
Catalyst: LOC120249934, thiosulfate-cyanide sulfurtransferase activity (EC 2.8.1.1)
Where:
  HCN = hydrogen cyanide
  H2SO3 = sulfurous acid

Participating genes (1): LOC120249934